Murein Recycling in Altererythrobacter namhicola JCM 16345
Subsystem of EMBL GEMs Altererythrobacter namhicola JCM 16345, a genome-scale metabolic model of Altererythrobacter namhicola JCM 16345. It holds 25 reactions and 16 genes.
The model file names no subsystems; reactions are grouped by the subsystem or pathway that their identifiers have in BiGG, VMH, KEGG or MetaCyc, so a group may be only a fragment of its pathway.

reaction | equation | compartment | EC | gene rule | PMID
Murein D,D-endopeptidase (murein4px4px4p) (periplasm) | H2O + Three disacharide linked murein units (tetrapeptide crosslinked tetrapeptide (A2pm->D-ala) & tetrapeptide corsslinked tetrapeptide (A2pm->D-ala)) (middle of chain) -> Three disacharide linked murein units (tetrapeptide crosslinked tetrapeptide (A2pm->D-ala), one uncrosslinked tetrapaptide) (middle of chain) | periplasm | - | - | -
Murein lytic transglycosylase (murein4px4p4p) (periplasm) | Three disacharide linked murein units (tetrapeptide crosslinked tetrapeptide (A2pm->D-ala), one uncrosslinked tetrapaptide) (middle of chain) -> N-Acetyl-D-glucosamine(anhydrous)N-Acetylmuramyl-tetrapeptide + Two disacharide linked murein units, tetrapeptide corsslinked tetrapeptide (A2pm->D-ala) (middle of chain) | periplasm | - | WP_067787104.1 or WP_067790683.1 or WP_083989389.1 | -
N-Acetyl-D-glucosamine(anhydrous)N-Acetylmuramyl-tetrapeptide amidase (periplasm) | N-Acetyl-D-glucosamine(anhydrous)N-Acetylmuramyl-tetrapeptide + H2O -> L-alanine-D-glutamate-meso-2,6-diaminoheptanedioate-D-alanine + N-Acetyl-D-glucosamine(anhydrous)N-Acetylmuramic acid | periplasm | - | WP_067787960.1 | -
Tetrapeptide (LalaDgluMdapDala) transport via ABC system (periplasm) | ATP [cytosol] + H2O [cytosol] + L-alanine-D-glutamate-meso-2,6-diaminoheptanedioate-D-alanine [periplasm] -> L-alanine-D-glutamate-meso-2,6-diaminoheptanedioate-D-alanine [cytosol] + ADP [cytosol] + H+ [cytosol] + Phosphate [cytosol] | several | - | - | -
Tetrapeptide L,D-carboxypeptidase | L-alanine-D-glutamate-meso-2,6-diaminoheptanedioate-D-alanine + H2O -> L-alanine-D-glutamate-meso-2,6-diaminoheptanedioate + D-Alanine | cytosol | - | WP_067787286.1 | -
UDP-N-acetylmuramate:L-alanyl-gamma-D-glutamyl-meso-diaminopimelate ligase | L-alanine-D-glutamate-meso-2,6-diaminoheptanedioate + ATP + UDP-N-acetylmuramate -> ADP + H+ + Phosphate + UDP-N-acetylmuramoyl-L-alanyl-D-gamma-glutamyl-meso-2,6-diaminopimelate | cytosol | - | - | -
GlcNAc-anhMurNAc transport in via proton symport (periplasm) | N-Acetyl-D-glucosamine(anhydrous)N-Acetylmuramic acid [periplasm] + H+ [periplasm] -> N-Acetyl-D-glucosamine(anhydrous)N-Acetylmuramic acid [cytosol] + H+ [cytosol] | several | - | WP_067787173.1 | -
N-Acetyl-D-glucosamine(anhydrous)N-Acetylmuramyl beta -1,4-N-acetylglucosaminidase | N-Acetyl-D-glucosamine(anhydrous)N-Acetylmuramic acid + H2O -> N-Acetyl-D-glucosamine + 1,6-anhydrous-N-Acetylmuramate | cytosol | - | WP_067788842.1 or WP_083989199.1 | -
N-acetylglucosamine kinase | N-Acetyl-D-glucosamine + ATP -> N-Acetyl-D-glucosamine 6-phosphate + ADP + H+ | cytosol | 2.7.1.59 | - | -
1,6-anhydrous-N-Acetylmuramate kinase | 1,6-anhydrous-N-Acetylmuramate + ATP + H2O -> N-acetylmuramate 6-phosphate + ADP + H+ | cytosol | - | - | -
GlcNAc-anhMurNAc tetrapeptide transport in via proton symport (periplasm) | N-Acetyl-D-glucosamine(anhydrous)N-Acetylmuramyl-tetrapeptide [periplasm] + H+ [periplasm] -> N-Acetyl-D-glucosamine(anhydrous)N-Acetylmuramyl-tetrapeptide [cytosol] + H+ [cytosol] | several | - | WP_067787173.1 | -
N-Acetyl-D-glucosamine(anhydrous)N-Acetylmuramyl-tetrapeptide amidase | N-Acetyl-D-glucosamine(anhydrous)N-Acetylmuramyl-tetrapeptide + H2O -> L-alanine-D-glutamate-meso-2,6-diaminoheptanedioate-D-alanine + N-Acetyl-D-glucosamine(anhydrous)N-Acetylmuramic acid | cytosol | - | WP_067789032.1 | -
N-Acetyl-D-glucosamine(anhydrous)N-Acetylmuramyl-tetrapeptide L,D-carboxypeptidase | N-Acetyl-D-glucosamine(anhydrous)N-Acetylmuramyl-tetrapeptide + H2O -> D-Alanine + N-Acetyl-D-glucosamine(anhydrous)N-Acetylmuramyl-tripeptide | cytosol | - | WP_067787286.1 | -
N-Acetyl-D-glucosamine(anhydrous)N-Acetylmuramyl-tripeptide amidase | N-Acetyl-D-glucosamine(anhydrous)N-Acetylmuramyl-tripeptide + H2O -> L-alanine-D-glutamate-meso-2,6-diaminoheptanedioate + N-Acetyl-D-glucosamine(anhydrous)N-Acetylmuramic acid | cytosol | - | WP_067789032.1 | -
N-Acetyl-D-glucosamine(anhydrous)N-Acetylmuramyl-tripeptide beta -1,4-N-acetylglucosaminidase | N-Acetyl-D-glucosamine(anhydrous)N-Acetylmuramyl-tripeptide + H2O -> N-Acetyl-D-glucosamine + 1,6-anhydrous-N-Acetylmuramyl-tripeptide | cytosol | - | WP_067788842.1 or WP_083989199.1 | -
Anhydrous-N-Acetylmuramyl-tripeptide amidase | 1,6-anhydrous-N-Acetylmuramyl-tripeptide + H2O -> L-alanine-D-glutamate-meso-2,6-diaminoheptanedioate + 1,6-anhydrous-N-Acetylmuramate | cytosol | - | WP_067789032.1 | -
N-Acetyl-D-glucosamine(anhydrous)N-Acetylmuramyl-tetrapeptide beta -1,4-N-acetylglucosaminidase | N-Acetyl-D-glucosamine(anhydrous)N-Acetylmuramyl-tetrapeptide + H2O -> N-Acetyl-D-glucosamine + 1,6-anhydrous-N-Acetylmuramyl-tetrapeptide | cytosol | - | WP_067788842.1 or WP_083989199.1 | -
Anhydrous-N-Acetylmuramyl-tetrapeptide amidase | 1,6-anhydrous-N-Acetylmuramyl-tetrapeptide + H2O -> L-alanine-D-glutamate-meso-2,6-diaminoheptanedioate-D-alanine + 1,6-anhydrous-N-Acetylmuramate | cytosol | - | WP_067789032.1 | -
Anhydrous-N-Acetylmuramyl-tetrapeptide L,D-carboxypeptidase | 1,6-anhydrous-N-Acetylmuramyl-tetrapeptide + H2O -> D-Alanine + 1,6-anhydrous-N-Acetylmuramyl-tripeptide | cytosol | - | WP_067787286.1 | -
Murein D,D-endopeptidase (murein4px4p) (periplasm) | H2O + Two disacharide linked murein units, tetrapeptide corsslinked tetrapeptide (A2pm->D-ala) (middle of chain) -> Two linked disacharide tetrapeptide murein units (uncrosslinked, middle of chain) | periplasm | - | - | -
Murein lytic transglycosylase (murein4p4p) (periplasm) | Two linked disacharide tetrapeptide murein units (uncrosslinked, middle of chain) -> 2 N-Acetyl-D-glucosamine(anhydrous)N-Acetylmuramyl-tetrapeptide | periplasm | - | WP_067787104.1 or WP_067790683.1 or WP_083989389.1 | -
Murein L,D-endopeptidase (murein5px3p) (periplasm) | H2O + Two disacharide linked murein units, pentapeptide corsslinked tripeptide (A2pm->A2pm) (middle of chain) -> Two linked disacharide pentapeptide and tripeptide murein units (uncrosslinked, middle of chain) | periplasm | - | WP_067786899.1 or WP_067788096.1 or WP_067788928.1 or WP_067789131.1 or WP_083989147.1 or WP_083989148.1 or WP_083989560.1 | -
Murein lytic transglycosylase (murein4p3p) (periplasm) | Two linked disacharide tetrapeptide and tripeptide murein units (uncrosslinked, middle of chain) -> N-Acetyl-D-glucosamine(anhydrous)N-Acetylmuramyl-tripeptide + N-Acetyl-D-glucosamine(anhydrous)N-Acetylmuramyl-tetrapeptide | periplasm | - | WP_067787104.1 or WP_067790683.1 or WP_083989389.1 | -
GlcNAc-anhMurNAc tripeptide transport in via proton symport (periplasm) | N-Acetyl-D-glucosamine(anhydrous)N-Acetylmuramyl-tripeptide [periplasm] + H+ [periplasm] -> N-Acetyl-D-glucosamine(anhydrous)N-Acetylmuramyl-tripeptide [cytosol] + H+ [cytosol] | several | - | WP_067787173.1 | -
Murein lytic transglycosylase (murein3p3p) (periplasm) | Two linked disacharide tripeptide murein units (uncrosslinked, middle of chain) -> 2 N-Acetyl-D-glucosamine(anhydrous)N-Acetylmuramyl-tripeptide | periplasm | - | WP_067787104.1 or WP_067790683.1 or WP_083989389.1 | -